sucrose biosynthesis II

Organism: Triticum urartu
Source: WheataCyc enzyme list, placed on PMN pathways by enzyme name (computationally predicted pathway/genome database)

Identifier: PWY-7238
Synonyms: sucrose biosynthesis II (from starch degradation intermediates); sucrose biosynthesis II (plant cytosol)
Pathway class: Sucrose Biosynthesis
Linked pathways: maltose -> TRANS-RXN-239 -> starch degradation II; D-glucopyranose -> starch degradation II -> glucose [in] => glucose [out]
Expected taxonomic range: Viridiplantae
Evidence in the reference record: experimental
References: PMID 16661543, 17080591, 20696445, 14996213, 23393426, 16640603, 16980562

Summary (from the reference record of this pathway):
General Background Sucrose is an important disaccharide in plants and plays a major role in moving carbon through the plant via the phloem from "source" tissues such as photosynthesizing leaves to "sink" tissues such as roots [PMID 23393426]. In the light, triose phosphate, the product of photosynthetic carbon fixation, is transported from the chloroplast into the cytoplasm where it is transformed to hexose phosphate by enzymes of the gluconeogenesis pathway. These hexoses are then used in sucrose biosynthesis. However, as shown in this pathway, sucrose is also produced from the degradation of starch reserves using maltose and β-D-glucopyranose exported from the chloroplast [PMID 23393426]. About This Pathway During starch breakdown in the chloroplast, maltose and β-D-glucopyranose are liberated through a cascade of different enzymatic reactions. maltose can then be transported to the cytosol via MEX1 while β-D-glucopyranose can be transported by pGlcT. In the cytosol, the maltose is used by DPE2 to attach glucosyl units to the poorly defined class of compounds referred to as Soluble HeteroGlycans (SHG). This liberates one glucose directly, but PHS2 can also liberate the deposited glucose from SHG in the form of α-D-glucopyranose 1-phosphate [PMID 16980562, 23393426, 16640603]. This can then be used in a series of reactions shared with the other sucrose biosynthesis pathway. Namely, α-D-glucopyranose 1-phosphate can be converted to UDP-α-D-glucose and then sucrose via a sucrose 6F-phosphate intermediate. Meanwhile, the β-D-glucopyranose derived from starch degradation can be converted to β-D-glucose 6-phosphate vias the activity of cytosolic hexokinase. This product can also then be funneled toward the production of α-D-glucopyranose 1-phosphate via the activity of a phosphoglucomutase. There is another enzyme that can form sucrose - EC 2.4.1.13, sucrose synthase. However, the name of this latter enzyme is misleading, since it has been shown that under most physiological conditions it catalyzes a sucrose cleavage reaction, and is thus involved in sucrose degradation (see sucrose degradation II (sucrose synthase)).

Reactions in order:
1. a plant soluble heteroglycan + maltose <=> a plant soluble heteroglycan + D-glucopyranose (EC 2.4.1.25; RXN-14354)
   no enzyme is linked to this step in the database
2. D-glucopyranose + ATP => D-glucopyranose 6-phosphate + ADP + H+ (EC 2.7.1.1, 2.7.1.2; GLUCOKIN-RXN)
   enzyme: hexokinase, encoded by TuG1812G0100003977.01, TuG1812G0100004112.01, TuG1812G0300001211.01, TuG1812G0200000083.01, TuG1812G0300005269.01, TuG1812G0300003228.01, TuG1812G0300003320.01, TuG1812G0300003325.01, TuG1812G0100001535.01, TuG1812G0100002726.01
3. D-glucopyranose 6-phosphate <=> α-D-glucopyranose 1-phosphate (EC 5.4.2.2; PHOSPHOGLUCMUT-RXN)
   enzyme: phosphoglucomutase, encoded by TuG1812G0700003625.01, TuG1812S0003369300.01, TuG1812G0500001175.01
4. a plant soluble heteroglycan + phosphate => a plant soluble heteroglycan + α-D-glucopyranose 1-phosphate (EC 2.4.1.1; RXN-14353)
   no enzyme is linked to this step in the database
   follows step 1
5. α-D-glucopyranose 1-phosphate + UTP + H+ <=> UDP-α-D-glucose + diphosphate (EC 2.7.7.64, 2.7.7.9; GLUC1PURIDYLTRANS-RXN)
   no enzyme is linked to this step in the database
   follows step 3
6. α-D-glucose 6-phosphate <=> β-D-fructofuranose 6-phosphate (EC 5.3.1.9; PGLUCISOM-RXN)
   enzyme: glucose-6-phosphate isomerase, encoded by TuG1812G0100000577.01, TuG1812G0500002773.01
   follows step 2
7. UDP-α-D-glucose + β-D-fructofuranose 6-phosphate => sucrose 6F-phosphate + UDP + H+ (EC 2.4.1.14; SUCROSE-PHOSPHATE-SYNTHASE-RXN)
   enzyme: sucrose phosphate synthase, encoded by TuG1812G0300000184.01, TuG1812G0600001529.01, TuG1812G0700005585.01, TuG1812G0300004598.01, TuG1812G0400000941.01
   follows step 5
8. sucrose 6F-phosphate + H2O => sucrose + phosphate (EC 3.1.3.24; SUCROSE-PHOSPHATASE-RXN)
   enzyme: sucrose phosphate phosphatase, encoded by TuG1812G0500000030.01, TuG1812G0100001121.01

Genes (22): TuG1812G0100003977.01, TuG1812G0100004112.01, TuG1812G0300001211.01, TuG1812G0200000083.01, TuG1812G0300005269.01, TuG1812G0300003228.01, TuG1812G0300003320.01, TuG1812G0300003325.01, TuG1812G0100001535.01, TuG1812G0100002726.01, TuG1812G0700003625.01, TuG1812S0003369300.01, TuG1812G0500001175.01, TuG1812G0100000577.01, TuG1812G0500002773.01, TuG1812G0300000184.01, TuG1812G0600001529.01, TuG1812G0700005585.01, TuG1812G0300004598.01, TuG1812G0400000941.01, TuG1812G0500000030.01, TuG1812G0100001121.01
